16S rRNA modification in Phycicoccus endophyticus JCM 31784

Genome GCF_014395645.1 (Actinomycetota); 11 of 16 orthologous groups present.

- RsmA, 16S rRNA A1518 and A1519 N6-dimethyltransferase RsmA/KsgA/DIM1 (COG0030; EC 2.1.1.182): H9L10_RS01260 (WP_166104996.1, 290 aa)
  adenosine(1518)/adenosine(1519) in 16S rRNA + 4 S-adenosyl-L-methionine = N(6)-dimethyladenosine(1518)/N(6)-dimethyladenosine(1519) in 16S rRNA + 4 S-adenosyl-L-homocysteine + 4 H(+)
- RsmB, 16S rRNA C967 or C1407 C5-methylase, RsmB/RsmF family (COG0144; EC 2.1.1.176): H9L10_RS05285 (WP_166098104.1, 496 aa)
  cytidine(967) in 16S rRNA + S-adenosyl-L-methionine = 5-methylcytidine(967) in 16S rRNA + S-adenosyl-L-homocysteine + H(+)
- RsmC, 16S rRNA G1207 or 23S rRNA G1835 methylase RsmC/RlmG (COG2813; EC 2.1.1.172;EC 2.1.1.174): H9L10_RS04270 (WP_166097664.1, 200 aa)
  guanosine(1207) in 16S rRNA + S-adenosyl-L-methionine = N(2)-methylguanosine(1207) in 16S rRNA + S-adenosyl-L-homocysteine + H(+); guanosine(1835) in 23S rRNA + S-adenosyl-L-methionine = N(2)-methylguanosine(1835) in 23S rRNA + S-adenosyl-L-homocysteine + H(+)
- RsmD, 16S rRNA G966 N2-methylase RsmD (COG0742; EC 2.1.1.171): H9L10_RS08180 (WP_166100522.1, 187 aa)
  guanosine(966) in 16S rRNA + S-adenosyl-L-methionine = N(2)-methylguanosine(966) in 16S rRNA + S-adenosyl-L-homocysteine + H(+)
- RsmE, 16S rRNA U1498 N3-methylase RsmE (COG1385; EC 2.1.1.193): H9L10_RS04370 (WP_166097708.1, 247 aa)
  uridine(1498) in 16S rRNA + S-adenosyl-L-methionine = N(3)-methyluridine(1498) in 16S rRNA + S-adenosyl-L-homocysteine + H(+)
- RsmG, 16S rRNA G527 N7-methylase RsmG (COG0357; EC 2.1.1.170): H9L10_RS13605 (WP_166101347.1, 249 aa)
  guanosine(527) in 16S rRNA + S-adenosyl-L-methionine = N(7)-methylguanosine(527) in 16S rRNA + S-adenosyl-L-homocysteine
- RmsH, 16S rRNA C1402 N4-methylase RsmH (COG0275; EC 2.1.1.199): H9L10_RS07270 (WP_187566793.1, 325 aa)
  cytidine(1402) in 16S rRNA + S-adenosyl-L-methionine = N(4)-methylcytidine(1402) in 16S rRNA + S-adenosyl-L-homocysteine + H(+)
- RsmI, 16S rRNA C1402 (ribose-2'-O) methylase RsmI (COG0313; EC 2.1.1.198): H9L10_RS01210 (WP_166105022.1, 278 aa)
  cytidine(1402) in 16S rRNA + S-adenosyl-L-methionine = 2'-O-methylcytidine(1402) in 16S rRNA + S-adenosyl-L-homocysteine + H(+)
- RimM, 16S rRNA maturation factor RimM (COG0806): H9L10_RS08045 (WP_166100454.1, 178 aa)
- RsuA, 16S rRNA U516 or 23S rRNA U2605 pseudouridylate synthase RsuA (COG1187; EC 5.4.99.19): H9L10_RS06205 (WP_166098501.1, 286 aa)
  uridine(516) in 16S rRNA = pseudouridine(516) in 16S rRNA
- YbeY, 16S rRNA maturation RNase YbeY (COG0319): H9L10_RS04385 (WP_166097715.1, 155 aa)
Not found in this genome: IMP4 (COG2136), Nop10 (COG2260), Tsr3 (COG2042), GAR1 (COG3277), RlmE (COG0293)
